Reactions with no subsystem in Actinomyces vaccimaxillae DSM 15804
Subsystem of EMBL GEMs Actinomyces vaccimaxillae DSM 15804, a genome-scale metabolic model of Actinomyces vaccimaxillae DSM 15804. It holds 12 reactions and 6 genes.

1. Alcohol dehydrogenase (ethanol, NADP), EC 1.1.1.71
   Acetaldehyde + H+ + NADPH → Ethanol + NADP+  (cytosol)
   Genes: WP_083940722.1

2. Glutathione peroxidase
   Oxidized glutathione + 2 H2O ⇌ 2 Reduced glutathione + Hydrogen peroxide  (extracellular space)
   Genes: WP_022868874.1

3. Acetohydroxy acid isomeroreductase, EC 1.1.1.86
   (S)-2-Acetolactate + H+ + NADPH → (R)-2,3-Dihydroxy-3-methylbutanoate + NADP+  (cytosol)
   Genes: WP_026459408.1

4. 3-ketoacyl-CoA thiolase, EC 2.3.1.9
   3-Oxodecanoyl-CoA + CoA → Acetyl-CoA + Octanoyl-CoA (n-C8:0CoA)  (cytosol)

5. Hydroxymethylglutaryl CoA synthase (ir), EC 2.3.3.10
   Acetoacetyl-CoA + Acetyl-CoA + H2O → CoA + H+ + Hydroxymethylglutaryl CoA  (cytosol)

6. Hydroxymethylglutaryl CoA reductase (ir), EC 1.1.1.34
   2 H+ + 2 NADPH + Hydroxymethylglutaryl CoA → CoA + 2 NADP+ + R Mevalonate  (cytosol)

7. 3-ketoacyl-CoA thiolase, EC 2.3.1.9
   3-Oxohexadecanoyl-CoA + CoA → Acetyl-CoA + Tetradecanoyl-CoA (n-C14:0CoA)  (cytosol)

8. KDOCT, EC 2.7.7.38
   CTP + 3-Deoxy-D-manno-2-octulosonate → CMP-3-deoxy-D-manno-octulosonate + Diphosphate  (cytosol)

9. Nicotinate phosphoribosyltransferase
   Nicotinate D-ribonucleotide + Diphosphate ⇌ H+ + Nicotinate + 5-Phospho-alpha-D-ribose 1-diphosphate  (cytosol)
   Genes: WP_026459557.1

10. Phosphoglycerate kinase
   3-Phospho-D-glyceroyl phosphate + ADP ⇌ 3-Phospho-D-glycerate + ATP  (cytosol)
   Genes: WP_022867828.1

11. PPGKr, EC 3.1.3.9
   D-Glucose 6-phosphate + H2O → D-Glucose + Phosphate  (cytosol)
   Genes: WP_022868443.1

12. Biomass reaction
   0.000215957 10-Formyltetrahydrofolate + 0.497466 L-Alanine + 0.000215957 S-Adenosyl-L-methionine + 0.286451 L-Arginine + 0.233442 L-Asparagine + 0.233442 L-Aspartate + 52.4155 ATP + 0.00504062 Calcium + 0.00504062 Chloride + 0.000557809 CoA + 9.68419e-05 Co2+ + 0.129292 CTP + 0.000686609 Cu2+ + 0.0886878 L-Cysteine + 0.0253397 DATP + 0.0261638 DCTP + 0.0261638 DGTP + 0.0253397 DTTP + 0.000215957 FAD + 0.00650293 Fe2+ + 0.00756142 Fe3+ + 0.254849 L-Glutamine + 0.254849 L-Glutamate + 0.59329 Glycine + 0.208303 GTP + 47.0666 H2O + 0.0917461 L-Histidine + 0.281354 L-Isoleucine + 0.189029 Potassium + 0.436303 L-Leucine + 0.332324 L-Lysine + 0.148832 L-Methionine + 0.00840103 Magnesium + 0.000215957 5,10-Methylenetetrahydrofolate + 0.000669178 Mn2+ + 9.68419e-05 Menaquinol 8 + 0.00177318 NAD+ + 0.000432883 NADP+ + 0.179414 L-Phenylalanine + 0.214074 L-Proline + 0.000215957 Pyridoxal 5'-phosphate + 0.000215957 Riboflavin + 0.208977 L-Serine + 0.004201 Sulfate + 0.000215957 5,6,7,8-Tetrahydrofolate + 0.000215957 Thiamine diphosphate + 0.245675 L-Threonine + 0.0550478 L-Tryptophan + 0.133541 L-Tyrosine + 0.0968419 Undecaprenyl-diphospho-N-acetylmuramoyl-(N-acetylglucosamine)-L-ala-D-glu-meso-2,6-diaminopimeloyl-D-ala-D-ala + 0.139553 UTP + 0.409798 L-Valine + 0.000330231 Zinc → 52.2462 ADP + 52.2462 H+ + 52.242 Phosphate + 0.749462 Diphosphate  (cytosol)